One subsystem of EMBL GEMs Salimicrobium jeotgali MJ3, a genome-scale metabolic model of Salimicrobium jeotgali MJ3: 3 reactions and 4 genes.
The model file names no subsystems; reactions are grouped by the subsystem or pathway that their identifiers have in BiGG, VMH, KEGG or MetaCyc, so a group may be only a fragment of its pathway.

- ATP + Bicarbonate + Pyruvate → ADP + H+ + Oxaloacetate + Phosphate in the cytosol. Pyruvate carboxylase (EC 6.4.1.1), encoded by WP_008589699.1 or WP_008592412.1.
- NAD+ + Dihydrolipoamide → H+ + NADH + Lipoamide in the cytosol. Pyruvate dehydrogenase (dihydrolipoamide dehydrogenase) reversible (EC 1.8.1.4), encoded by WP_008589665.1 or WP_008589858.1.
- 2-Oxoglutarate + H+ + Lipoamide ⇌ CO2 + S Succinyldihydrolipoamide in the cytosol. Oxoglutarate dehydrogenase (lipoamide) (EC 1.2.4.2), no gene assigned.

Genes: WP_008589699.1, WP_008592412.1, WP_008589665.1, WP_008589858.1

Subsystem: TCA cycle